glycine degradation

Organism: Eutrema salsugineum
Source: EsalsugineumCyc enzyme list, placed on PMN pathways by enzyme name (computationally predicted pathway/genome database)

Reaction steps:
1. glycine + a tetrahydrofolate + NAD+ => a 5,10-methylenetetrahydrofolate + ammonium + CO2 + NADH (EC 1.4.1.27; GCVMULTI-RXN)
   enzyme: gcv system, encoded by THHALV10017361M.G
2. glycine + a 5,10-methylenetetrahydrofolate + H2O <=> L-serine + a tetrahydrofolate (EC 2.1.2.1; GLYOHMETRANS-RXN)
   enzyme: 5,10-methylenetetrahydrofolate:glycine hydroxymethyltransferase, encoded by THHALV10007136M.G, THHALV10018408M.G, THHALV10025102M.G, THHALV10024908M.G, THHALV10003888M.G, THHALV10024934M.G, THHALV10024909M.G
3. L-serine => pyruvate + ammonium (EC 4.3.1.17; 4.3.1.17-RXN)
   enzyme: L-serine deaminase, encoded by THHALV10028795M.G

Genes (9): THHALV10017361M.G, THHALV10007136M.G, THHALV10018408M.G, THHALV10025102M.G, THHALV10024908M.G, THHALV10003888M.G, THHALV10024934M.G, THHALV10024909M.G, THHALV10028795M.G

Identifier: PWY0-1608
Pathway class: Glycine Degradation
Evidence in the reference record: experimental
